Organism: Thalassorhabdomicrobium marinisediminis. Proteins placed by automatic annotation (unreviewed entries).

Sub-pathway: 5-aminolevulinate from glycine
Step 1 of 1: 5-aminolevulinate synthase (EC 2.3.1.37). Genes: hemA (DC363_12360, A0A2T7FVA5)
  succinyl-CoA + glycine + H(+) = 5-aminolevulinate + CO2 + CoA [RHEA:12921]

Sub-pathway: coproporphyrinogen-III from 5-aminolevulinate
Step 1 of 4: porphobilinogen synthase (EC 4.2.1.24). Genes: DC363_02320 (A0A2T7G1P3)
  2 5-aminolevulinate = porphobilinogen + 2 H2O + H(+) [RHEA:24064]
Step 2 of 4: hydroxymethylbilane synthase (EC 2.5.1.61). Genes: hemC (DC363_05295, A0A2T7FYL8)
  4 porphobilinogen + H2O = hydroxymethylbilane + 4 NH4(+) [RHEA:13185]
Step 4 of 4: uroporphyrinogen decarboxylase (EC 4.1.1.37). Genes: hemE (DC363_05300, A0A2T7FYM2)
  uroporphyrinogen III + 4 H(+) = coproporphyrinogen III + 4 CO2 [RHEA:19865]

Sub-pathway: protoporphyrinogen-IX from coproporphyrinogen-III (AdoMet route)
Step 1 of 1: coproporphyrinogen dehydrogenase (EC 1.3.98.3). Genes: hemN (DC363_15445, A0A2T7FTB9)
  coproporphyrinogen III + 2 S-adenosyl-L-methionine = protoporphyrinogen IX + 2 5'-deoxyadenosine + 2 L-methionine + 2 CO2 [RHEA:15425]

Sub-pathway: protoporphyrin-IX from protoporphyrinogen-IX
Step 1 of 1. Genes: DC363_02670 (A0A2T7FZG8)
  protoporphyrinogen IX + 3 A = protoporphyrin IX + 3 AH2 [RHEA:62000]

Pathway: protoporphyrin-IX biosynthesis (porphyrin-containing compound metabolism) in Thalassorhabdomicrobium marinisediminis.
